Organism: Spirodela polyrhiza
Source: MapMan bin assignment (PLAZA 5.0)

Genes assigned to this bin (1):
- Spipo14G0002000

MapMan bin: Solute transport > carrier-mediated transport > MFS superfamily > ATP:ADP antiporter (NTT)
Identifier: 24.2.2.14
Parent bin: Solute transport > carrier-mediated transport > MFS superfamily
